D-alanine biosynthesis in Macellibacteroides fermentans

Class: Amino-acid biosynthesis. Proteins placed by automatic annotation (unreviewed entries).

Sub-pathway: D-alanine from L-alanine
Step 1 of 1: alanine racemase (EC 5.1.1.1). Genes: SAMN05660349_00994 (A0A1T5B176), F5613_002136 (A0A8E2A6W5)
  L-alanine = D-alanine [RHEA:20249]
